A KEGG organism pathway
Organism: Actinobacteria bacterium (Prokaryotes > Bacteria > Actinomycetota > unclassified Actinomycetes)
Genes are placed on KEGG's reference pathway by orthology. The organism may not use every step.
Only part of this genome's gene assignments is listed here.

Reaction sequence 1:
1. Pyruvate + Thiamin diphosphate => 2-(alpha-Hydroxyethyl)thiamine diphosphate. Pyruvate + Thiamin diphosphate <=> 2-(alpha-Hydroxyethyl)thiamine diphosphate + CO2 (R00014, EC 1.2.4.1). Catalysed by pyruvate dehydrogenase E1 component: IMCC26256_111271.
2. 2-(alpha-Hydroxyethyl)thiamine diphosphate + Enzyme N6-(lipoyl)lysine <=> [Dihydrolipoyllysine-residue acetyltransferase] S-acetyldihydrolipoyllysine + Thiamin diphosphate (R03270, EC 1.2.4.1). Catalysed by pyruvate dehydrogenase E1 component: IMCC26256_111271.
3. [Dihydrolipoyllysine-residue acetyltransferase] S-acetyldihydrolipoyllysine <=> Acetyl-CoA + Enzyme N6-(dihydrolipoyl)lysine. Acetyl-CoA + Enzyme N6-(dihydrolipoyl)lysine <=> CoA + [Dihydrolipoyllysine-residue acetyltransferase] S-acetyldihydrolipoyllysine (R02569, EC 2.3.1.12). Catalysed by pyruvate dehydrogenase E2 component (dihydrolipoyllysine-residue acetyltransferase): IMCC26256_111947.
Alternative to steps 1-3: Pyruvate => Acetyl-CoA. Pyruvate + CoA + NAD+ <=> Acetyl-CoA + CO2 + NADH + H+ (R00209, EC 1.2.1.104). Catalysed by pyruvate dehydrogenase E1 component: IMCC26256_111271; dihydrolipoyl dehydrogenase: IMCC26256_111948; pyruvate dehydrogenase E2 component (dihydrolipoyllysine-residue acetyltransferase): IMCC26256_111947. Alternatively: 2 Reduced ferredoxin + Acetyl-CoA + CO2 + 2 H+ <=> 2 Oxidized ferredoxin + Pyruvate + CoA (R01196, EC 1.2.7.11). Catalysed by 2-oxoglutarate/2-oxoacid ferredoxin oxidoreductase subunit alpha: IMCC26256_111088; 2-oxoglutarate/2-oxoacid ferredoxin oxidoreductase subunit beta: IMCC26256_111089.
4. Enzyme N6-(dihydrolipoyl)lysine <=> Enzyme N6-(lipoyl)lysine. Enzyme N6-(dihydrolipoyl)lysine + NAD+ <=> Enzyme N6-(lipoyl)lysine + NADH + H+ (R07618, EC 1.8.1.4). Catalysed by dihydrolipoyl dehydrogenase: IMCC26256_111948.

Reaction sequence 2 (genes listed for only part of it):
1. Oxaloacetate => Phosphoenolpyruvate. GTP + Oxaloacetate <=> GDP + Phosphoenolpyruvate + CO2 (R00431, EC 4.1.1.32). Catalysed by phosphoenolpyruvate carboxykinase (GTP): IMCC26256_11758. Alternatively: ITP + Oxaloacetate <=> IDP + Phosphoenolpyruvate + CO2 (R00726, EC 4.1.1.32). Catalysed by phosphoenolpyruvate carboxykinase (GTP): IMCC26256_11758.
2. Phosphoenolpyruvate <=> 2-Phospho-D-glycerate. 2-Phospho-D-glycerate <=> Phosphoenolpyruvate + H2O (R00658, EC 4.2.1.11). Catalysed by enolase 1/2/3: IMCC26256_11397.
3. 2-Phospho-D-glycerate <=> 3-Phospho-D-glycerate (R01518, EC 5.4.2.11, 5.4.2.12). Catalysed by 2,3-bisphosphoglycerate-dependent phosphoglycerate mutase: IMCC26256_111314; 2,3-bisphosphoglycerate-independent phosphoglycerate mutase: IMCC26256_111712.
4. 3-Phospho-D-glycerate <=> 3-Phospho-D-glyceroyl phosphate. ATP + 3-Phospho-D-glycerate <=> ADP + 3-Phospho-D-glyceroyl phosphate (R01512, EC 2.7.2.3). Catalysed by phosphoglycerate kinase: IMCC26256_111220.
5. 3-Phospho-D-glyceroyl phosphate <=> D-Glyceraldehyde 3-phosphate. D-Glyceraldehyde 3-phosphate + Orthophosphate + NAD+ <=> 3-Phospho-D-glyceroyl phosphate + NADH + H+ (R01061, EC 1.2.1.12). Catalysed by glyceraldehyde 3-phosphate dehydrogenase (phosphorylating): IMCC26256_111221.
6. D-Glyceraldehyde 3-phosphate <=> Glycerone phosphate (R01015, EC 5.3.1.1). Catalysed by triosephosphate isomerase (TIM): IMCC26256_111219.
7. Glycerone phosphate + D-Glyceraldehyde 3-phosphate <=> D-Fructose 1,6-bisphosphate. Reaction R01068.
8. D-Fructose 1,6-bisphosphate => D-Fructose 6-phosphate. D-Fructose 1,6-bisphosphate + H2O <=> D-Fructose 6-phosphate + Orthophosphate (R00762, EC 3.1.3.11). Catalysed by fructose-1,6-bisphosphatase II: IMCC26256_111677.

Reaction sequence 3 (genes listed for only part of it):
1. alpha-D-Glucose => alpha-D-Glucose 6-phosphate. ATP + alpha-D-Glucose <=> ADP + alpha-D-Glucose 6-phosphate (R01786, EC 2.7.1.2). Catalysed by glucokinase: IMCC26256_11909.
2. alpha-D-Glucose 6-phosphate <=> D-Fructose 6-phosphate (R13199, EC 5.3.1.9). Catalysed by glucose-6-phosphate isomerase: IMCC26256_1186; glucose/mannose-6-phosphate isomerase: IMCC26256_111635.
3. D-Fructose 6-phosphate => D-Fructose 1,6-bisphosphate. ATP + D-Fructose 6-phosphate <=> ADP + D-Fructose 1,6-bisphosphate (R00756, EC 2.7.1.11). Catalysed by ATP-dependent phosphofructokinase / diphosphate-dependent phosphofructokinase: IMCC26256_11931.
4. D-Fructose 1,6-bisphosphate <=> Glycerone phosphate + D-Glyceraldehyde 3-phosphate. Reaction R01068.
5. Glycerone phosphate <=> D-Glyceraldehyde 3-phosphate. Reaction R01015 (IMCC26256_111219), as in step 6 of reaction sequence 2.
6. D-Glyceraldehyde 3-phosphate <=> 3-Phospho-D-glyceroyl phosphate. Reaction R01061 (IMCC26256_111221), as in step 5 of reaction sequence 2.
7. 3-Phospho-D-glyceroyl phosphate <=> 3-Phospho-D-glycerate. Reaction R01512 (IMCC26256_111220), as in step 4 of reaction sequence 2.
8. 3-Phospho-D-glycerate <=> 2-Phospho-D-glycerate. Reaction R01518 (IMCC26256_111314, IMCC26256_111712), as in step 3 of reaction sequence 2.
9. 2-Phospho-D-glycerate <=> Phosphoenolpyruvate. Reaction R00658 (IMCC26256_11397), as in step 2 of reaction sequence 2.
10. Phosphoenolpyruvate => Pyruvate. Reaction R00200.

Further reactions:
alpha-D-Glucose <=> beta-D-Glucose (R01602, EC 5.1.3.3). Catalysed by aldose 1-epimerase: IMCC26256_1185.
beta-D-Glucose => beta-D-Glucose 6-phosphate. ATP + beta-D-Glucose <=> ADP + beta-D-Glucose 6-phosphate (R01600, EC 2.7.1.2). Catalysed by glucokinase: IMCC26256_11909.
alpha-D-Glucose 6-phosphate <=> beta-D-Glucose 6-phosphate (R02739, EC 5.3.1.9). Catalysed by glucose-6-phosphate isomerase: IMCC26256_1186; glucose/mannose-6-phosphate isomerase: IMCC26256_111635.
alpha-D-Glucose 6-phosphate <=> beta-D-Fructose 6-phosphate (R02740, EC 5.3.1.9). Catalysed by glucose-6-phosphate isomerase: IMCC26256_1186; glucose/mannose-6-phosphate isomerase: IMCC26256_111635.
D-Fructose 6-phosphate <=> D-Fructose 1,6-bisphosphate. Diphosphate + D-Fructose 6-phosphate <=> Orthophosphate + D-Fructose 1,6-bisphosphate (R00764, EC 2.7.1.90). Catalysed by ATP-dependent phosphofructokinase / diphosphate-dependent phosphofructokinase: IMCC26256_11931.
Pyruvate <=> Phosphoenolpyruvate. ATP + Pyruvate + Orthophosphate <=> AMP + Phosphoenolpyruvate + Diphosphate (R00206, EC 2.7.9.1). Catalysed by pyruvate, orthophosphate dikinase: IMCC26256_111462.
Acetate => Acetyl-CoA. ATP + Acetate + CoA <=> AMP + Diphosphate + Acetyl-CoA (R00235, EC 6.2.1.1). Catalysed by acetyl-CoA synthetase: IMCC26256_112177.
Acetaldehyde <=> Acetate. Acetaldehyde + NAD+ + H2O <=> Acetate + NADH + H+ (R00710, EC 1.2.1.3). Catalysed by aldehyde dehydrogenase (NAD+): IMCC26256_111389, IMCC26256_1124, IMCC26256_11645, IMCC26256_11890.
Ethanol <=> Acetaldehyde. Ethanol + NAD+ <=> Acetaldehyde + NADH + H+ (R00754, EC 1.1.1.1). Catalysed by S-(hydroxymethyl)glutathione dehydrogenase / alcohol dehydrogenase: IMCC26256_11642.

The pathway described above: Glycolysis / Gluconeogenesis - Actinobacteria bacterium
KEGG pathway abai00010
Class: Metabolism > Carbohydrate metabolism

Glycolysis is the process of converting glucose into pyruvate and generating small amounts of ATP (energy) and NADH (reducing power). It is a central pathway that produces important precursor metabolites: six-carbon compounds of glucose-6P and fructose-6P and three-carbon compounds of glycerone-P, glyceraldehyde-3P, glycerate-3P, phosphoenolpyruvate, and pyruvate. Acetyl-CoA, another important precursor metabolite, is produced by oxidative decarboxylation of pyruvate. When the enzyme genes of this pathway are examined in completely sequenced genomes, the reaction steps of three-carbon compounds from glycerone-P to pyruvate form a conserved core module, which is found in almost all organisms and which sometimes contains operon structures in bacterial genomes. Gluconeogenesis is a synthesis pathway of glucose from noncarbohydrate precursors. It is essentially a reversal of glycolysis with minor variations of alternative paths.

Modules complete in this genome:
Pyruvate oxidation, pyruvate => acetyl-CoA (M00307)
